Organism: Spirodela polyrhiza
Source: MapMan bin assignment (PLAZA 5.0)

Nitrilase (1):
Spipo16G0031300

MapMan bin: Clade-specific metabolism > Brassicaceae > glucosinolate degradation
Identifier: 30.1.2
Parent bin: Clade-specific metabolism > Brassicaceae
Child terms with annotated genes: Clade-specific metabolism > Brassicaceae > glucosinolate degradation > nitrilase (1)
